Organism: Aquitalea aquatica. Proteins placed by automatic annotation (unreviewed entries).

Sub-pathway: N-formimidoyl-L-glutamate from L-histidine
Step 1 of 3: histidine ammonia-lyase (EC 4.3.1.3). Genes: hutH (H2Z84_08095, A0A838YC58)
  L-histidine = trans-urocanate + NH4(+) [RHEA:21232]
Step 2 of 3: urocanate hydratase (EC 4.2.1.49). Genes: hutU (H2Z84_08090, A0A838XZW3)
  4-imidazolone-5-propanoate = trans-urocanate + H2O [RHEA:13101]
Step 3 of 3: imidazolonepropionase (EC 3.5.2.7). Genes: hutI (H2Z84_08080, A0A838YCH3)
  4-imidazolone-5-propanoate + H2O = N-formimidoyl-L-glutamate [RHEA:23660]

Sub-pathway: L-glutamate from N-formimidoyl-L-glutamate (hydrolase route)
Step 1 of 1: formimidoylglutamase (EC 3.5.3.8). Genes: hutG (H2Z84_08085, A0A838Y4U1)
  N-formimidoyl-L-glutamate + H2O = formamide + L-glutamate [RHEA:22492]

Pathway: L-histidine degradation into L-glutamate (amino-acid degradation) in Aquitalea aquatica.
